Glycerol degradation via glycerol kinase pathway in Nonomuraea zeae

Class: Polyol metabolism. Proteins placed by automatic annotation (unreviewed entries).

Sub-pathway: sn-glycerol 3-phosphate from glycerol
Step 1 of 1: glycerol kinase (EC 2.7.1.30). Genes: glpK (ETD85_11315, A0A5S4GTE8), glpK (ETD85_03685, A0A5S4H187)
  glycerol + ATP = sn-glycerol 3-phosphate + ADP + H(+) [RHEA:21644]
